Organism: Neoakkermansia glycaniphila. Proteins placed by automatic annotation (unreviewed entries).

Sub-pathway: isopentenyl diphosphate from 1-deoxy-D-xylulose 5-phosphate
Step 1 of 6: 1-deoxy-D-xylulose-5-phosphate reductoisomerase (EC 1.1.1.267). Genes: dxr (PYTT_0570, A0A1C7PFJ1)
  2-C-methyl-D-erythritol 4-phosphate + NADP(+) = 1-deoxy-D-xylulose 5-phosphate + NADPH + H(+) [RHEA:13717]
Step 2 of 6: 2-C-methyl-D-erythritol 4-phosphate cytidylyltransferase (EC 2.7.7.60). Genes: ispD (PYTT_0644, A0A1H6KNV6)
  2-C-methyl-D-erythritol 4-phosphate + CTP + H(+) = 4-CDP-2-C-methyl-D-erythritol + diphosphate [RHEA:13429]
Step 3 of 6: 4-(cytidine 5'-diphospho)-2-C-methyl-D-erythritol kinase (EC 2.7.1.148). Genes: ispE (PYTT_1264, A0A1C7PBX8)
  4-CDP-2-C-methyl-D-erythritol + ATP = 4-CDP-2-C-methyl-D-erythritol 2-phosphate + ADP + H(+) [RHEA:18437]
Step 4 of 6: 2-C-methyl-D-erythritol 2,4-cyclodiphosphate synthase (EC 4.6.1.12). Genes: ispF (PYTT_2473, A0A1C7PEJ2)
  4-CDP-2-C-methyl-D-erythritol 2-phosphate = 2-C-methyl-D-erythritol 2,4-cyclic diphosphate + CMP [RHEA:23864]
Step 5 of 6: (E)-4-hydroxy-3-methylbut-2-enyl-diphosphate synthase (flavodoxin) (EC 1.17.7.3); (E)-4-hydroxy-3-methylbut-2-enyl-diphosphate synthase (ferredoxin) (EC 1.17.7.1). Genes: ispG (PYTT_1759, A0A1C7P9H6)
  (2E)-4-hydroxy-3-methylbut-2-enyl diphosphate + oxidized [flavodoxin] + H2O + 2 H(+) = 2-C-methyl-D-erythritol 2,4-cyclic diphosphate + reduced [flavodoxin] [RHEA:43604]
  (2E)-4-hydroxy-3-methylbut-2-enyl diphosphate + 2 oxidized [2Fe-2S]-[ferredoxin] + H2O = 2-C-methyl-D-erythritol 2,4-cyclic diphosphate + 2 reduced [2Fe-2S]-[ferredoxin] + H(+) [RHEA:26119]
Step 6 of 6: 4-hydroxy-3-methylbut-2-enyl diphosphate reductase (EC 1.17.7.4). Genes: ispH (PYTT_1505, A0A1C7PAD3)
  dimethylallyl diphosphate + 2 oxidized [2Fe-2S]-[ferredoxin] + H2O = (2E)-4-hydroxy-3-methylbut-2-enyl diphosphate + 2 reduced [2Fe-2S]-[ferredoxin] + 2 H(+) [RHEA:24825]
  isopentenyl diphosphate + 2 oxidized [2Fe-2S]-[ferredoxin] + H2O = (2E)-4-hydroxy-3-methylbut-2-enyl diphosphate + 2 reduced [2Fe-2S]-[ferredoxin] + 2 H(+) [RHEA:24488]

Pathway: isopentenyl diphosphate biosynthesis via DXP pathway (isoprenoid biosynthesis) in Neoakkermansia glycaniphila.
